Osmoregulated periplasmic glucan (OPG) biosynthesis in Rubinisphaera italica

Class: Glycan metabolism. Proteins placed by automatic annotation (unreviewed entries).

Other members. Genes: mdoG (Pan54_34170, A0A5C5XJY6)
